MapMan bin: Photosynthesis > photophosphorylation > photosystem II > assembly > thylakoid biogenesis factor (CPSFL1)
Species: Micromonas commoda
Database: MapMan bin assignment (PLAZA 5.0)
Identifier: 1.1.1.3.25
Parent bin: Photosynthesis > photophosphorylation > photosystem II > assembly

Genes assigned to this bin (1):
- MCO02G152
